Organism: Brassica rapa FPsc
Source: Brapa_fpscCyc enzyme list, placed on PMN pathways by enzyme name (computationally predicted pathway/genome database)

Reactions in order:
1. formate + CTP + H+ => dCTP + CO2 + H2O (EC 1.1.98.6)
   no enzyme is linked to this step in the database
2. H+ + H2O + dCTP => ammonium + dUTP (EC 3.5.4.13)
   no enzyme is linked to this step in the database
3. formate + UTP + H+ => dUTP + CO2 + H2O (EC 1.1.98.6)
   no enzyme is linked to this step in the database
4. dUTP + H2O => H+ + dUMP + diphosphate (EC 3.6.1.23, 3.6.1.9)
   enzyme: dUTP diphosphatase, encoded by Brara.F01784
   follows step 2
5. a 5,10-methylenetetrahydrofolate + dUMP => dTMP + a 7,8-dihydrofolate (EC 2.1.1.45)
   enzyme: thymidylate synthase, encoded by Brara.C02498, Brara.K00342, Brara.C04141, Brara.A00366
6. ATP + dTMP => ADP + dTDP (EC 2.7.4.12, 2.7.4.13, 2.7.4.9)
   enzyme: dTMP kinase, encoded by Brara.J01320, Brara.F00457
7. ATP + dTDP => ADP + dTTP (EC 2.7.4.6)
   no enzyme is linked to this step in the database

Genes (7): Brara.F01784, Brara.C02498, Brara.K00342, Brara.C04141, Brara.A00366, Brara.J01320, Brara.F00457

Pathway name: pyrimidine deoxyribonucleotides de novo biosynthesis II

Identifier: PWY-7187
Pathway class: Pyrimidine Deoxyribonucleotide De Novo Biosynthesis
Part of: superpathway of pyrimidine deoxyribonucleotides de novo biosynthesis (E. coli)
Linked pathways: dCTP -> pyrimidine deoxyribonucleotides de novo biosynthesis I
Evidence in the reference record: experimental
